Organism: Chlamydomonas reinhardtii
Source: MapMan bin assignment (MapMan 3, JGI v5.5)

Genes assigned to this bin (1):
- CHLRE_01g019100v5 (uncharacterized protein)

MapMan bin: misc > misc2;amino acid metabolism > degradation > serine-glycine-cysteine group > glycine;amino acid metabolism > synthesis > serine-glycine-cysteine group > serine > phosphoglycerate dehydrogenase
Parent bin: misc > misc2;amino acid metabolism > degradation > serine-glycine-cysteine group > glycine;amino acid metabolism > synthesis > serine-glycine-cysteine group > serine
